# Drug metabolism - cytochrome P450 - Sus scrofa (pig)
KEGG pathway ssc00982
Organism: Sus scrofa (pig) (Eukaryotes > Animals > Mammals > Artiodactyla)
Projected from a reference pathway through KEGG orthologs, so not all of it need apply to this organism.
Class: Metabolism > Xenobiotics biodegradation and metabolism

Reactions:
* Morphine (BAN) => Morphine-3-glucuronide. Morphine + UDP-glucuronate <=> Morphine-3-glucuronide + UDP (R08262, EC 2.4.1.17). Catalysed by glucuronosyltransferase: UGT1A6 (100152603), UGT2B31 (100514063), 100515222, 100515394, 100515741, 100516628, 100623255, 100623504, 100624700, 100624788, 100624891, 110262116.
* Morphine (BAN) => Morphine-6-glucuronide. Morphine + UDP-glucuronate <=> Morphine-6-glucuronide + UDP (R08263, EC 2.4.1.17). Catalysed by glucuronosyltransferase: UGT1A6, UGT2B31, 100515222, 100515394, 100515741, 100516628, 100623255, 100623504, 100624700, 100624788, 100624891, 110262116.
* Codeine (USP) => Codeine-6-glucuronide. UDP-glucuronate + Codeine <=> UDP + Codeine-6-glucuronide (R08261, EC 2.4.1.17). Catalysed by glucuronosyltransferase: UGT1A6, UGT2B31, 100515222, 100515394, 100515741, 100516628, 100623255, 100623504, 100624700, 100624788, 100624891, 110262116.
* Tamoxifen (INN) => Tamoxifen N-oxide. Tamoxifen + Oxygen + NADPH + H+ <=> Tamoxifen N-oxide + NADP+ + H2O (R08266, EC 1.14.13.8). Catalysed by dimethylaniline monooxygenase (N-oxide forming) / hypotaurine monooxygenase: 100151788, FMO5 (100152950), FMO3 (100523562), 100523745, FMO2 (100525884), FMO4 (100621718), FMO1 (397132).
* Aldophosphamide => 4-Glutathionyl cyclophosphamide. Aldophosphamide + Glutathione <=> 4-Glutathionyl cyclophosphamide + H2O (R08280, EC 2.5.1.18). Catalysed by glutathione S-transferase: GSTT4 (100151901), GSTO2 (100152209), GSTA4 (100152951), 100153094, 100510917, GSTM3 (100514231), 100526118, MGST2 (100622296), 106510200, 110260348, 110260350, GSTO1 (397117), MGST1 (397567), GSTA1 (397682), MGST3 (733607), 780435; prostaglandin-H2 D-isomerase / glutathione transferase: HPGDS (100623584); glutathione S-transferase kappa 1: GSTK1 (100521480); glutathione S-transferase P: 100739163, 100739508.
* Aldophosphamide => Alcophosphamide. Aldophosphamide + NADH + H+ <=> Alcophosphamide + NAD+ (R08281, EC 1.1.1.1). Catalysed by S-(hydroxymethyl)glutathione dehydrogenase / alcohol dehydrogenase: ADH5 (100513555); alcohol dehydrogenase 1/7: ADH1C (100512615), 100512795; alcohol dehydrogenase 4: ADH4 (100513366).
* Aldophosphamide => Carboxyphosphamide. Aldophosphamide + NAD+ + H2O <=> Carboxyphosphamide + NADH + H+ (R08282, EC 1.2.1.5). Catalysed by aldehyde dehydrogenase (NAD(P)+): ALDH3B2 (100522421), ALDH3A1 (100526075), ALDH3B1 (100739347).
* Aldophosphamide => Carboxyphosphamide. Aldophosphamide + NADP+ + H2O <=> Carboxyphosphamide + NADPH + H+ (R08283, EC 1.2.1.5). Catalysed by aldehyde dehydrogenase (NAD(P)+): ALDH3B2, ALDH3A1, ALDH3B1.
* Lidocaine (JP19/USP/INN) => Monoethylglycinexylidide. Lidocaine <=> Monoethylglycinexylidide (R08293, EC 1.14.14.1). Catalysed by cytochrome P450 family 1 subfamily A2: CYP1A2 (100152910).
* Lidocaine (JP19/USP/INN) => 3-Hydroxylidocaine. Lidocaine + NADPH + Oxygen + H+ <=> 3-Hydroxylidocaine + NADP+ + H2O (R08294, EC 1.14.14.1). Catalysed by cytochrome P450 family 1 subfamily A2: CYP1A2.
* Felbamate (USPINN) => p-Hydroxyfelbamate. Felbamate + NADPH + H+ + Oxygen <=> p-Hydroxyfelbamate + NADP+ + H2O (R08303, EC 1.14.14.-). Catalysed by cytochrome P450 family 2 subfamily E1: CYP2E1 (403216).
* Felbamate (USPINN) => 2-Hydroxyfelbamate. Felbamate + NADPH + H+ + Oxygen <=> 2-Hydroxyfelbamate + NADP+ + H2O (R08304, EC 1.14.14.-). Catalysed by cytochrome P450 family 2 subfamily E1: CYP2E1.
* 2-Phenyl-1,3-propanediol monocarbamate => 3-Carbamoyl-2-phenylpropionaldehyde. 2-Phenyl-1,3-propanediol monocarbamate + NAD+ <=> 3-Carbamoyl-2-phenylpropionaldehyde + NADH + H+ (R08306, EC 1.1.1.1). Catalysed by S-(hydroxymethyl)glutathione dehydrogenase / alcohol dehydrogenase: ADH5; alcohol dehydrogenase 1/7: ADH1C, 100512795; alcohol dehydrogenase 4: ADH4.
* 3-Carbamoyl-2-phenylpropionaldehyde => 3-Carbamoyl-2-phenylpropionic acid. 3-Carbamoyl-2-phenylpropionaldehyde + NAD+ + H2O <=> 3-Carbamoyl-2-phenylpropionic acid + NADH + H+ (R08307, EC 1.2.1.5). Catalysed by aldehyde dehydrogenase (NAD(P)+): ALDH3B2, ALDH3A1, ALDH3B1.
* 4-Hydroxy-5-phenyltetrahydro-1,3-oxazin-2-one => 5-Phenyl-1,3-oxazinane-2,4-dione. 4-Hydroxy-5-phenyltetrahydro-1,3-oxazin-2-one + NAD+ <=> 5-Phenyl-1,3-oxazinane-2,4-dione + NADH + H+ (R08310, EC 1.1.1.1). Catalysed by S-(hydroxymethyl)glutathione dehydrogenase / alcohol dehydrogenase: ADH5; alcohol dehydrogenase 1/7: ADH1C, 100512795; alcohol dehydrogenase 4: ADH4.
* Didemethylcitalopram => Citalopram aldehyde. Didemethylcitalopram + H2O + Oxygen <=> Citalopram aldehyde + Ammonia + Hydrogen peroxide (R08348, EC 1.4.3.4). Catalysed by monoamine oxidase: MAOA (414424), MAOB (414909).
* Citalopram aldehyde => Citalopram propionic acid. Citalopram aldehyde + H2O + Oxygen <=> Citalopram propionic acid + Hydrogen peroxide (R08349, EC 1.2.3.1). Catalysed by aldehyde oxidase: AOX1 (100523701), AOX2 (100525616), AOX4 (100623394).
* Demethylcitalopram => Citalopram aldehyde. Demethylcitalopram + Oxygen + H2O <=> Citalopram aldehyde + Methylamine + Hydrogen peroxide (R08347, EC 1.4.3.4). Catalysed by monoamine oxidase: MAOA, MAOB.
* Citalopram (USP/INN) => Citalopram aldehyde. Citalopram + Oxygen + H2O <=> Citalopram aldehyde + Dimethylamine + Hydrogen peroxide (R08346, EC 1.4.3.4). Catalysed by monoamine oxidase: MAOA, MAOB.
